One subsystem of Gut microbiome atlas model msp_1228, a genome-scale metabolic model of unclassified Clostridiales 1 (metagenomic species pangenome msp_1228): 12 reactions.
The model file names no subsystems; reactions are grouped by the subsystem or pathway that their identifiers have in BiGG, VMH, KEGG or MetaCyc, so a group may be only a fragment of its pathway.

1. ATP:glycerone phosphotransferase, EC 2.7.1.29
   ATP + Glycerone → ADP + Glycerone-phosphate  (cytosol)

2. Glycerol:NAD+ oxidoreductase, EC 1.1.1.6
   NADH + H+ + Glycerone → NAD + Glycerol  (cytosol)

3. Glycerol:NAD+ oxidoreductase, EC 1.1.1.1, 1.1.1.2, 1.1.1.21, 1.1.1.72
   NADH + H+ + D-Glyceraldehyde → NAD + Glycerol  (cytosol)

4. Glycerol:NADP+ oxidoreductase, EC 1.1.1.1, 1.1.1.2, 1.1.1.21, 1.1.1.72
   NADPH + H+ + D-Glyceraldehyde → NADP + Glycerol  (cytosol)

5. acyl-CoA:sn-glycerol-3-phosphate 1-O-acyltransferase, EC 2.3.1.15
   Glycerol-3-phosphate + Acyl-CoA → CoA + 1-Acyl-sn-glycerol 3-phosphate  (cytosol)

6. 1-acylglycerol-3-phosphate O-acyltransferase, EC 2.3.1.51
   1-Acyl-sn-glycerol 3-phosphate + Acyl-CoA → CoA + 1,2-diacyl-sn-glycerol 3-phosphate  (cytosol)

7. ATP:1,2-diacylglycerol 3-phosphotransferase, EC 2.7.1.107
   ATP + 1,2-Diacyl-sn-glycerol → ADP + 1,2-diacyl-sn-glycerol 3-phosphate  (cytosol)

8. 1,2-Diacyl-sn-glycerol acylhydrolase, EC 3.1.1.3, 3.1.1.79
   H2O + 1,2-Diacyl-sn-glycerol → Carboxylic acid + H+ + Glyceride  (cytosol)

9. Glycerol-ester acylhydrolase, EC 3.1.1.23, 3.1.1.79
   H2O + Glyceride → Carboxylic acid + H+ + Glycerol  (cytosol)

10. UDPglucose:1,2-diacylglycerol 3-D-glucosyltransferase, EC 2.4.1.157
   UDP-glucose + 1,2-Diacyl-sn-glycerol ⇌ UDP + Glcbeta1->3acyl2Gro  (cytosol)

11. Diglucosyl diacylglycerol synthase, EC 2.4.1.-
   UDP-glucose + Glcbeta1->3acyl2Gro ⇌ UDP + Diglucosyl-diacylglycerol  (cytosol)

12. Digalactosyl-diacylglycerol galactohydrolase, EC 3.2.1.22
   H2O + DGDG → Galactose + MGDG  (cytosol)

Subsystem: Glycerolipid metabolism